MapMan bin: Amino acid metabolism > biosynthesis > aspartate family > aspartate-derived amino acids > methionine > transsulfuration pathway > cystathionine beta-lyase
Species: Capsicum annuum
Database: MapMan bin assignment (PLAZA 5.0)
Identifier: 4.1.2.2.6.1.2
Parent bin: Amino acid metabolism > biosynthesis > aspartate family > aspartate-derived amino acids > methionine > transsulfuration pathway

Genes assigned to this bin (1):
- CAN.G641.73
